Organism: Oryza sativa Kitaake
Source: MapMan bin assignment (PLAZA 5.0)

Genes assigned to this bin (3):
- OsKitaake04g288300
- OsKitaake06g237900
- OsKitaake08g170700

MapMan bin: Amino acid metabolism > biosynthesis > serine family > non-photorespiratory serine > phosphoglycerate dehydrogenase
Identifier: 4.1.4.1.1
Parent bin: Amino acid metabolism > biosynthesis > serine family > non-photorespiratory serine
